Polypeptide chain elongation in Ectopseudomonas guguanensis

Class: Protein biosynthesis. Proteins placed by automatic annotation (unreviewed entries).

Other members. Genes: efp (SAMN05216213_113137, A0A1H0XEN9)
